One subsystem of Photobacterium_phosphoreum_A12_bc58_testmultiplegenomes (TheMEMOLab/SalmonMicrobialGenomeAtlas_SMGA), a genome-scale metabolic model of Photobacterium phosphoreum: 3 reactions and 9 genes.

reaction | equation | compartment | EC | gene rule | PMID
Superoxide Dismutase | 2 H+ + 2 superoxide -> Hydrogen peroxide + O2 | cytosol | 1.15.1.1 | (Photobacterium_phosphoreum_A12_bc58__testmultiplegenomes.RAST.CDS.3541 or Photobacterium_phosphoreum_A12_bc58__testmultiplegenomes.RAST.CDS.2367) or Photobacterium_phosphoreum_A12_bc58__testmultiplegenomes.RAST.CDS.2986 | -
hydrogen peroxide reductase (thioredoxin) | Hydrogen peroxide + Reduced thioredoxin -> 2 H2O + Oxidized thioredoxin | cytosol | 1.11.1.15, 1.11.1.16 | Photobacterium_phosphoreum_A12_bc58__testmultiplegenomes.RAST.CDS.3302 | -
Hydrogen-Peroxide:Hydrogen-Peroxide Oxidoreductase Ec:1.11.1.6 | 2 Hydrogen peroxide -> 2 H2O + O2 | cytosol | - | (Photobacterium_phosphoreum_A12_bc58__testmultiplegenomes.RAST.CDS.3832 or Photobacterium_phosphoreum_A12_bc58__testmultiplegenomes.RAST.CDS.3831) or (Photobacterium_phosphoreum_A12_bc58__testmultiplegenomes.RAST.CDS.3544 or Photobacterium_phosphoreum_A12_bc58__testmultiplegenomes.RAST.CDS.3543 or Photobacterium_phosphoreum_A12_bc58__testmultiplegenomes.RAST.CDS.3545) | -

Genes: Photobacterium_phosphoreum_A12_bc58__testmultiplegenomes.RAST.CDS.3541, Photobacterium_phosphoreum_A12_bc58__testmultiplegenomes.RAST.CDS.2367, Photobacterium_phosphoreum_A12_bc58__testmultiplegenomes.RAST.CDS.2986, Photobacterium_phosphoreum_A12_bc58__testmultiplegenomes.RAST.CDS.3302, Photobacterium_phosphoreum_A12_bc58__testmultiplegenomes.RAST.CDS.3832, Photobacterium_phosphoreum_A12_bc58__testmultiplegenomes.RAST.CDS.3831, Photobacterium_phosphoreum_A12_bc58__testmultiplegenomes.RAST.CDS.3544, Photobacterium_phosphoreum_A12_bc58__testmultiplegenomes.RAST.CDS.3543, Photobacterium_phosphoreum_A12_bc58__testmultiplegenomes.RAST.CDS.3545

Subsystem: ROS detoxification